Phosphatidylinositol signaling system in Saccharomyces cerevisiae S288C (part 3 of 4)
Subsystem of ecYeastGEM (ecModels, model), a genome-scale metabolic model of Saccharomyces cerevisiae S288C. It holds 400 reactions and 22 genes.

- 0.00010028 prot_P42951 [cytoplasm] + pmet_r_2825 [cell envelope] -> ADP [cell envelope] + 1-phosphatidyl-1D-myo-inositol 4-phosphate (1-16:1, 2-18:1) [cell envelope]. phosphatidylinositol 4-kinase (1-16:1, 2-18:1), cell envelope (No1), encoded by LSB6 [YJL100W].
- H+ [cell envelope] + ATP [cell envelope] + 1-phosphatidyl-1D-myo-inositol 4-phosphate (1-16:1, 2-18:1) [cell envelope] + 0.00015525 prot_P38994 [cytoplasm] -> ADP [cell envelope] + 1-phosphatidyl-1D-myo-inositol 4,5-bisphosphate (1-16:1, 2-18:1) [cell envelope]. PI 4-P 5-kinase (1-16:1, 2-18:1), cell envelope (No1), encoded by MSS4 [YDR208W].
- 1-phosphatidyl-1D-myo-inositol 4,5-bisphosphate (1-16:1, 2-18:1) + H2O -> pmet_r_3197 in the cell envelope. PI 4,5-P2 phosphatase (1-16:1, 2-18:1), cell envelope (arm), encoded by INP51 [YIL002C] or INP52 [YNL106C] or INP53 [YOR109W].
- 2.5253e-05 prot_P40559 [cytoplasm] + pmet_r_3197 [cell envelope] -> 2 H+ [cell envelope] + 1-phosphatidyl-1D-myo-inositol 4-phosphate (1-16:1, 2-18:1) [cell envelope] + phosphate [cell envelope]. PI 4,5-P2 phosphatase (1-16:1, 2-18:1), cell envelope (No1), encoded by INP51 [YIL002C].
- 1-phosphatidyl-1D-myo-inositol 4-phosphate (1-16:1, 2-18:1) + H2O -> pmet_r_3149 in the cell envelope. PI 4-P phosphatase (1-16:1, 2-18:1), cell envelope (arm), encoded by INP52 [YNL106C] or INP53 [YOR109W].
- 2.5253e-05 prot_P50942 [cytoplasm] + pmet_r_3149 [cell envelope] -> 2 H+ [cell envelope] + 1-phosphatidyl-1D-myo-inositol (1-16:1, 2-18:1) [cell envelope] + phosphate [cell envelope]. PI 4-P phosphatase (1-16:1, 2-18:1), cell envelope (No1), encoded by INP52 [YNL106C].
- 2.5253e-05 prot_Q12271 [cytoplasm] + pmet_r_3149 [cell envelope] -> 2 H+ [cell envelope] + 1-phosphatidyl-1D-myo-inositol (1-16:1, 2-18:1) [cell envelope] + phosphate [cell envelope]. PI 4-P phosphatase (1-16:1, 2-18:1), cell envelope (No2), encoded by INP53 [YOR109W].
- 2.5253e-05 prot_P50942 [cytoplasm] + pmet_r_3197 [cell envelope] -> 2 H+ [cell envelope] + 1-phosphatidyl-1D-myo-inositol 4-phosphate (1-16:1, 2-18:1) [cell envelope] + phosphate [cell envelope]. PI 4,5-P2 phosphatase (1-16:1, 2-18:1), cell envelope (No2), encoded by INP52 [YNL106C].
- 2.5253e-05 prot_Q12271 [cytoplasm] + pmet_r_3197 [cell envelope] -> 2 H+ [cell envelope] + 1-phosphatidyl-1D-myo-inositol 4-phosphate (1-16:1, 2-18:1) [cell envelope] + phosphate [cell envelope]. PI 4,5-P2 phosphatase (1-16:1, 2-18:1), cell envelope (No3), encoded by INP53 [YOR109W].
- 0.00010028 prot_P37297 [cytoplasm] + pmet_r_2825 [cell envelope] -> ADP [cell envelope] + 1-phosphatidyl-1D-myo-inositol 4-phosphate (1-16:1, 2-18:1) [cell envelope]. phosphatidylinositol 4-kinase (1-16:1, 2-18:1), cell envelope (No2), encoded by STT4 [YLR305C].
- 2.5253e-05 prot_Q12271 [cytoplasm] + pmet_r_3117 [cell envelope] -> 2 H+ [cell envelope] + 1-phosphatidyl-1D-myo-inositol (1-16:1, 2-18:1) [cell envelope] + phosphate [cell envelope]. PI 3-P phosphatase (1-16:1, 2-18:1), cell envelope (No2), encoded by INP53 [YOR109W].
- 2.5253e-05 prot_Q12271 [cytoplasm] + pmet_r_3181 [cell envelope] -> 2 H+ [cell envelope] + phosphate [cell envelope] + 1-phosphatidyl-1D-myo-inositol 3-phosphate (1-16:1, 2-18:1) [cell envelope]. PI 3,5-P2 phosphatase (1-16:1, 2-18:1), cell envelope (No2), encoded by INP53 [YOR109W].
- H2O + 1-phosphatidyl-1D-myo-inositol 3,5-bisphosphate (1-18:0, 2-18:1) -> pmet_r_3182 in the cell envelope. PI 3,5-P2 phosphatase (1-18:0, 2-18:1), cell envelope (arm), encoded by INP52 [YNL106C] or INP53 [YOR109W].
- 2.5253e-05 prot_P50942 [cytoplasm] + pmet_r_3182 [cell envelope] -> 2 H+ [cell envelope] + phosphate [cell envelope] + 1-phosphatidyl-1D-myo-inositol 3-phosphate (1-18:0, 2-18:1) [cell envelope]. PI 3,5-P2 phosphatase (1-18:0, 2-18:1), cell envelope (No1), encoded by INP52 [YNL106C].
- H2O + 1-phosphatidyl-1D-myo-inositol 3-phosphate (1-18:0, 2-18:1) -> pmet_r_3118 in the cell envelope. PI 3-P phosphatase (1-18:0, 2-18:1), cell envelope (arm), encoded by INP52 [YNL106C] or INP53 [YOR109W].
- 2.5253e-05 prot_P50942 [cytoplasm] + pmet_r_3118 [cell envelope] -> 2 H+ [cell envelope] + 1-phosphatidyl-1D-myo-inositol (1-18:0, 2-18:1) [cell envelope] + phosphate [cell envelope]. PI 3-P phosphatase (1-18:0, 2-18:1), cell envelope (No1), encoded by INP52 [YNL106C].
- H+ + ATP + 1-phosphatidyl-1D-myo-inositol (1-18:0, 2-18:1) -> pmet_r_2826 in the cell envelope. phosphatidylinositol 4-kinase (1-18:0, 2-18:1), cell envelope (arm), encoded by LSB6 [YJL100W] or STT4 [YLR305C].
- 0.00010028 prot_P42951 [cytoplasm] + pmet_r_2826 [cell envelope] -> ADP [cell envelope] + 1-phosphatidyl-1D-myo-inositol 4-phosphate (1-18:0, 2-18:1) [cell envelope]. phosphatidylinositol 4-kinase (1-18:0, 2-18:1), cell envelope (No1), encoded by LSB6 [YJL100W].
- H+ [cell envelope] + ATP [cell envelope] + 1-phosphatidyl-1D-myo-inositol 4-phosphate (1-18:0, 2-18:1) [cell envelope] + 0.00015525 prot_P38994 [cytoplasm] -> ADP [cell envelope] + 1-phosphatidyl-1D-myo-inositol 4,5-bisphosphate (1-18:0, 2-18:1) [cell envelope]. PI 4-P 5-kinase (1-18:0, 2-18:1), cell envelope (No1), encoded by MSS4 [YDR208W].
- 1-phosphatidyl-1D-myo-inositol 4,5-bisphosphate (1-18:0, 2-18:1) + H2O -> pmet_r_3198 in the cell envelope. PI 4,5-P2 phosphatase (1-18:0, 2-18:1), cell envelope (arm), encoded by INP51 [YIL002C] or INP52 [YNL106C] or INP53 [YOR109W].
- 2.5253e-05 prot_P40559 [cytoplasm] + pmet_r_3198 [cell envelope] -> 2 H+ [cell envelope] + 1-phosphatidyl-1D-myo-inositol 4-phosphate (1-18:0, 2-18:1) [cell envelope] + phosphate [cell envelope]. PI 4,5-P2 phosphatase (1-18:0, 2-18:1), cell envelope (No1), encoded by INP51 [YIL002C].
- 1-phosphatidyl-1D-myo-inositol 4-phosphate (1-18:0, 2-18:1) + H2O -> pmet_r_3150 in the cell envelope. PI 4-P phosphatase (1-18:0, 2-18:1), cell envelope (arm), encoded by INP52 [YNL106C] or INP53 [YOR109W].
- 2.5253e-05 prot_P50942 [cytoplasm] + pmet_r_3150 [cell envelope] -> 2 H+ [cell envelope] + 1-phosphatidyl-1D-myo-inositol (1-18:0, 2-18:1) [cell envelope] + phosphate [cell envelope]. PI 4-P phosphatase (1-18:0, 2-18:1), cell envelope (No1), encoded by INP52 [YNL106C].
- 2.5253e-05 prot_Q12271 [cytoplasm] + pmet_r_3150 [cell envelope] -> 2 H+ [cell envelope] + 1-phosphatidyl-1D-myo-inositol (1-18:0, 2-18:1) [cell envelope] + phosphate [cell envelope]. PI 4-P phosphatase (1-18:0, 2-18:1), cell envelope (No2), encoded by INP53 [YOR109W].
- 2.5253e-05 prot_P50942 [cytoplasm] + pmet_r_3198 [cell envelope] -> 2 H+ [cell envelope] + 1-phosphatidyl-1D-myo-inositol 4-phosphate (1-18:0, 2-18:1) [cell envelope] + phosphate [cell envelope]. PI 4,5-P2 phosphatase (1-18:0, 2-18:1), cell envelope (No2), encoded by INP52 [YNL106C].
- 2.5253e-05 prot_Q12271 [cytoplasm] + pmet_r_3198 [cell envelope] -> 2 H+ [cell envelope] + 1-phosphatidyl-1D-myo-inositol 4-phosphate (1-18:0, 2-18:1) [cell envelope] + phosphate [cell envelope]. PI 4,5-P2 phosphatase (1-18:0, 2-18:1), cell envelope (No3), encoded by INP53 [YOR109W].
- 0.00010028 prot_P37297 [cytoplasm] + pmet_r_2826 [cell envelope] -> ADP [cell envelope] + 1-phosphatidyl-1D-myo-inositol 4-phosphate (1-18:0, 2-18:1) [cell envelope]. phosphatidylinositol 4-kinase (1-18:0, 2-18:1), cell envelope (No2), encoded by STT4 [YLR305C].
- 2.5253e-05 prot_Q12271 [cytoplasm] + pmet_r_3118 [cell envelope] -> 2 H+ [cell envelope] + 1-phosphatidyl-1D-myo-inositol (1-18:0, 2-18:1) [cell envelope] + phosphate [cell envelope]. PI 3-P phosphatase (1-18:0, 2-18:1), cell envelope (No2), encoded by INP53 [YOR109W].
- 2.5253e-05 prot_Q12271 [cytoplasm] + pmet_r_3182 [cell envelope] -> 2 H+ [cell envelope] + phosphate [cell envelope] + 1-phosphatidyl-1D-myo-inositol 3-phosphate (1-18:0, 2-18:1) [cell envelope]. PI 3,5-P2 phosphatase (1-18:0, 2-18:1), cell envelope (No2), encoded by INP53 [YOR109W].
- H2O + 1-phosphatidyl-1D-myo-inositol 3,5-bisphosphate (1-18:1, 2-18:1) -> pmet_r_3183 in the cell envelope. PI 3,5-P2 phosphatase (1-18:1, 2-18:1), cell envelope (arm), encoded by INP52 [YNL106C] or INP53 [YOR109W].
- 2.5253e-05 prot_P50942 [cytoplasm] + pmet_r_3183 [cell envelope] -> 2 H+ [cell envelope] + phosphate [cell envelope] + 1-phosphatidyl-1D-myo-inositol 3-phosphate (1-18:1, 2-18:1) [cell envelope]. PI 3,5-P2 phosphatase (1-18:1, 2-18:1), cell envelope (No1), encoded by INP52 [YNL106C].
- H2O + 1-phosphatidyl-1D-myo-inositol 3-phosphate (1-18:1, 2-18:1) -> pmet_r_3119 in the cell envelope. PI 3-P phosphatase (1-18:1, 2-18:1), cell envelope (arm), encoded by INP52 [YNL106C] or INP53 [YOR109W].
- 2.5253e-05 prot_P50942 [cytoplasm] + pmet_r_3119 [cell envelope] -> 2 H+ [cell envelope] + 1-phosphatidyl-1D-myo-inositol (1-18:1, 2-18:1) [cell envelope] + phosphate [cell envelope]. PI 3-P phosphatase (1-18:1, 2-18:1), cell envelope (No1), encoded by INP52 [YNL106C].
- H+ + ATP + 1-phosphatidyl-1D-myo-inositol (1-18:1, 2-18:1) -> pmet_r_2827 in the cell envelope. phosphatidylinositol 4-kinase (1-18:1, 2-18:1), cell envelope (arm), encoded by LSB6 [YJL100W] or STT4 [YLR305C].
- 0.00010028 prot_P42951 [cytoplasm] + pmet_r_2827 [cell envelope] -> ADP [cell envelope] + 1-phosphatidyl-1D-myo-inositol 4-phosphate (1-18:1, 2-18:1) [cell envelope]. phosphatidylinositol 4-kinase (1-18:1, 2-18:1), cell envelope (No1), encoded by LSB6 [YJL100W].
- H+ [cell envelope] + ATP [cell envelope] + 1-phosphatidyl-1D-myo-inositol 4-phosphate (1-18:1, 2-18:1) [cell envelope] + 0.00015525 prot_P38994 [cytoplasm] -> ADP [cell envelope] + 1-phosphatidyl-1D-myo-inositol 4,5-bisphosphate (1-18:1, 2-18:1) [cell envelope]. PI 4-P 5-kinase (1-18:1, 2-18:1), cell envelope (No1), encoded by MSS4 [YDR208W].
- 1-phosphatidyl-1D-myo-inositol 4,5-bisphosphate (1-18:1, 2-18:1) + H2O -> pmet_r_3199 in the cell envelope. PI 4,5-P2 phosphatase (1-18:1, 2-18:1), cell envelope (arm), encoded by INP51 [YIL002C] or INP52 [YNL106C] or INP53 [YOR109W].
- 2.5253e-05 prot_P40559 [cytoplasm] + pmet_r_3199 [cell envelope] -> 2 H+ [cell envelope] + 1-phosphatidyl-1D-myo-inositol 4-phosphate (1-18:1, 2-18:1) [cell envelope] + phosphate [cell envelope]. PI 4,5-P2 phosphatase (1-18:1, 2-18:1), cell envelope (No1), encoded by INP51 [YIL002C].
- 1-phosphatidyl-1D-myo-inositol 4-phosphate (1-18:1, 2-18:1) + H2O -> pmet_r_3151 in the cell envelope. PI 4-P phosphatase (1-18:1, 2-18:1), cell envelope (arm), encoded by INP52 [YNL106C] or INP53 [YOR109W].
- 2.5253e-05 prot_P50942 [cytoplasm] + pmet_r_3151 [cell envelope] -> 2 H+ [cell envelope] + 1-phosphatidyl-1D-myo-inositol (1-18:1, 2-18:1) [cell envelope] + phosphate [cell envelope]. PI 4-P phosphatase (1-18:1, 2-18:1), cell envelope (No1), encoded by INP52 [YNL106C].
- 2.5253e-05 prot_Q12271 [cytoplasm] + pmet_r_3151 [cell envelope] -> 2 H+ [cell envelope] + 1-phosphatidyl-1D-myo-inositol (1-18:1, 2-18:1) [cell envelope] + phosphate [cell envelope]. PI 4-P phosphatase (1-18:1, 2-18:1), cell envelope (No2), encoded by INP53 [YOR109W].
- 2.5253e-05 prot_P50942 [cytoplasm] + pmet_r_3199 [cell envelope] -> 2 H+ [cell envelope] + 1-phosphatidyl-1D-myo-inositol 4-phosphate (1-18:1, 2-18:1) [cell envelope] + phosphate [cell envelope]. PI 4,5-P2 phosphatase (1-18:1, 2-18:1), cell envelope (No2), encoded by INP52 [YNL106C].
- 2.5253e-05 prot_Q12271 [cytoplasm] + pmet_r_3199 [cell envelope] -> 2 H+ [cell envelope] + 1-phosphatidyl-1D-myo-inositol 4-phosphate (1-18:1, 2-18:1) [cell envelope] + phosphate [cell envelope]. PI 4,5-P2 phosphatase (1-18:1, 2-18:1), cell envelope (No3), encoded by INP53 [YOR109W].
- 0.00010028 prot_P37297 [cytoplasm] + pmet_r_2827 [cell envelope] -> ADP [cell envelope] + 1-phosphatidyl-1D-myo-inositol 4-phosphate (1-18:1, 2-18:1) [cell envelope]. phosphatidylinositol 4-kinase (1-18:1, 2-18:1), cell envelope (No2), encoded by STT4 [YLR305C].
- 2.5253e-05 prot_Q12271 [cytoplasm] + pmet_r_3119 [cell envelope] -> 2 H+ [cell envelope] + 1-phosphatidyl-1D-myo-inositol (1-18:1, 2-18:1) [cell envelope] + phosphate [cell envelope]. PI 3-P phosphatase (1-18:1, 2-18:1), cell envelope (No2), encoded by INP53 [YOR109W].
- 2.5253e-05 prot_Q12271 [cytoplasm] + pmet_r_3183 [cell envelope] -> 2 H+ [cell envelope] + phosphate [cell envelope] + 1-phosphatidyl-1D-myo-inositol 3-phosphate (1-18:1, 2-18:1) [cell envelope]. PI 3,5-P2 phosphatase (1-18:1, 2-18:1), cell envelope (No2), encoded by INP53 [YOR109W].
- H2O + 1-phosphatidyl-1D-myo-inositol 3,5-bisphosphate (1-16:0, 2-16:1) -> pmet_r_3184 in the cytoplasm. PI 3,5-P2 phosphatase (1-16:0, 2-16:1), cytoplasm (arm), encoded by INP52 [YNL106C] or INP53 [YOR109W].
- 2.5253e-05 prot_P50942 + pmet_r_3184 -> 2 H+ + phosphate + 1-phosphatidyl-1D-myo-inositol 3-phosphate (1-16:0, 2-16:1) in the cytoplasm. PI 3,5-P2 phosphatase (1-16:0, 2-16:1), cytoplasm (No1), encoded by INP52 [YNL106C].
- H2O + 1-phosphatidyl-1D-myo-inositol 3-phosphate (1-16:0, 2-16:1) -> pmet_r_3120 in the cytoplasm. PI 3-P phosphatase (1-16:0, 2-16:1), cytoplasm (arm), encoded by YMR1 [YJR110W] or INP52 [YNL106C] or INP53 [YOR109W].
- pmet_r_3120 + 3.3347e-07 prot_P47147 -> 2 H+ + phosphate + 1-phosphatidyl-1D-myo-inositol (1-16:0, 2-16:1) in the cytoplasm. PI 3-P phosphatase (1-16:0, 2-16:1), cytoplasm (No1), encoded by YMR1 [YJR110W].
- 2.5253e-05 prot_P50942 + pmet_r_3120 -> 2 H+ + phosphate + 1-phosphatidyl-1D-myo-inositol (1-16:0, 2-16:1) in the cytoplasm. PI 3-P phosphatase (1-16:0, 2-16:1), cytoplasm (No2), encoded by INP52 [YNL106C].
- 2.5253e-05 prot_Q12271 + pmet_r_3120 -> 2 H+ + phosphate + 1-phosphatidyl-1D-myo-inositol (1-16:0, 2-16:1) in the cytoplasm. PI 3-P phosphatase (1-16:0, 2-16:1), cytoplasm (No3), encoded by INP53 [YOR109W].
- 2.5253e-05 prot_Q12271 + pmet_r_3184 -> 2 H+ + phosphate + 1-phosphatidyl-1D-myo-inositol 3-phosphate (1-16:0, 2-16:1) in the cytoplasm. PI 3,5-P2 phosphatase (1-16:0, 2-16:1), cytoplasm (No2), encoded by INP53 [YOR109W].
- H2O + 1-phosphatidyl-1D-myo-inositol 3,5-bisphosphate (1-16:1, 2-16:1) -> pmet_r_3185 in the cytoplasm. PI 3,5-P2 phosphatase (1-16:1, 2-16:1), cytoplasm (arm), encoded by INP52 [YNL106C] or INP53 [YOR109W].
- 2.5253e-05 prot_P50942 + pmet_r_3185 -> 2 H+ + phosphate + 1-phosphatidyl-1D-myo-inositol 3-phosphate (1-16:1, 2-16:1) in the cytoplasm. PI 3,5-P2 phosphatase (1-16:1, 2-16:1), cytoplasm (No1), encoded by INP52 [YNL106C].
- H2O + 1-phosphatidyl-1D-myo-inositol 3-phosphate (1-16:1, 2-16:1) -> pmet_r_3121 in the cytoplasm. PI 3-P phosphatase (1-16:1, 2-16:1), cytoplasm (arm), encoded by YMR1 [YJR110W] or INP52 [YNL106C] or INP53 [YOR109W].
- 3.3347e-07 prot_P47147 + pmet_r_3121 -> 2 H+ + phosphate + 1-phosphatidyl-1D-myo-inositol (1-16:1, 2-16:1) in the cytoplasm. PI 3-P phosphatase (1-16:1, 2-16:1), cytoplasm (No1), encoded by YMR1 [YJR110W].
- 2.5253e-05 prot_P50942 + pmet_r_3121 -> 2 H+ + phosphate + 1-phosphatidyl-1D-myo-inositol (1-16:1, 2-16:1) in the cytoplasm. PI 3-P phosphatase (1-16:1, 2-16:1), cytoplasm (No2), encoded by INP52 [YNL106C].
- 2.5253e-05 prot_Q12271 + pmet_r_3121 -> 2 H+ + phosphate + 1-phosphatidyl-1D-myo-inositol (1-16:1, 2-16:1) in the cytoplasm. PI 3-P phosphatase (1-16:1, 2-16:1), cytoplasm (No3), encoded by INP53 [YOR109W].
- 2.5253e-05 prot_Q12271 + pmet_r_3185 -> 2 H+ + phosphate + 1-phosphatidyl-1D-myo-inositol 3-phosphate (1-16:1, 2-16:1) in the cytoplasm. PI 3,5-P2 phosphatase (1-16:1, 2-16:1), cytoplasm (No2), encoded by INP53 [YOR109W].
- H2O + 1-phosphatidyl-1D-myo-inositol 3,5-bisphosphate (1-18:0, 2-16:1) -> pmet_r_3186 in the cytoplasm. PI 3,5-P2 phosphatase (1-18:0, 2-16:1), cytoplasm (arm), encoded by INP52 [YNL106C] or INP53 [YOR109W].
- 2.5253e-05 prot_P50942 + pmet_r_3186 -> 2 H+ + phosphate + 1-phosphatidyl-1D-myo-inositol 3-phosphate (1-18:0, 2-16:1) in the cytoplasm. PI 3,5-P2 phosphatase (1-18:0, 2-16:1), cytoplasm (No1), encoded by INP52 [YNL106C].
- H2O + 1-phosphatidyl-1D-myo-inositol 3-phosphate (1-18:0, 2-16:1) -> pmet_r_3122 in the cytoplasm. PI 3-P phosphatase (1-18:0, 2-16:1), cytoplasm (arm), encoded by YMR1 [YJR110W] or INP52 [YNL106C] or INP53 [YOR109W].
- 3.3347e-07 prot_P47147 + pmet_r_3122 -> 2 H+ + phosphate + 1-phosphatidyl-1D-myo-inositol (1-18:0, 2-16:1) in the cytoplasm. PI 3-P phosphatase (1-18:0, 2-16:1), cytoplasm (No1), encoded by YMR1 [YJR110W].
- 2.5253e-05 prot_P50942 + pmet_r_3122 -> 2 H+ + phosphate + 1-phosphatidyl-1D-myo-inositol (1-18:0, 2-16:1) in the cytoplasm. PI 3-P phosphatase (1-18:0, 2-16:1), cytoplasm (No2), encoded by INP52 [YNL106C].
- 2.5253e-05 prot_Q12271 + pmet_r_3122 -> 2 H+ + phosphate + 1-phosphatidyl-1D-myo-inositol (1-18:0, 2-16:1) in the cytoplasm. PI 3-P phosphatase (1-18:0, 2-16:1), cytoplasm (No3), encoded by INP53 [YOR109W].
- 2.5253e-05 prot_Q12271 + pmet_r_3186 -> 2 H+ + phosphate + 1-phosphatidyl-1D-myo-inositol 3-phosphate (1-18:0, 2-16:1) in the cytoplasm. PI 3,5-P2 phosphatase (1-18:0, 2-16:1), cytoplasm (No2), encoded by INP53 [YOR109W].
- H2O + 1-phosphatidyl-1D-myo-inositol 3,5-bisphosphate (1-18:1, 2-16:1) -> pmet_r_3187 in the cytoplasm. PI 3,5-P2 phosphatase (1-18:1, 2-16:1), cytoplasm (arm), encoded by INP52 [YNL106C] or INP53 [YOR109W].
- 2.5253e-05 prot_P50942 + pmet_r_3187 -> 2 H+ + phosphate + 1-phosphatidyl-1D-myo-inositol 3-phosphate (1-18:1, 2-16:1) in the cytoplasm. PI 3,5-P2 phosphatase (1-18:1, 2-16:1), cytoplasm (No1), encoded by INP52 [YNL106C].
- H2O + 1-phosphatidyl-1D-myo-inositol 3-phosphate (1-18:1, 2-16:1) -> pmet_r_3123 in the cytoplasm. PI 3-P phosphatase (1-18:1, 2-16:1), cytoplasm (arm), encoded by YMR1 [YJR110W] or INP52 [YNL106C] or INP53 [YOR109W].
- 3.3347e-07 prot_P47147 + pmet_r_3123 -> 2 H+ + phosphate + 1-phosphatidyl-1D-myo-inositol (1-18:1, 2-16:1) in the cytoplasm. PI 3-P phosphatase (1-18:1, 2-16:1), cytoplasm (No1), encoded by YMR1 [YJR110W].
- 2.5253e-05 prot_P50942 + pmet_r_3123 -> 2 H+ + phosphate + 1-phosphatidyl-1D-myo-inositol (1-18:1, 2-16:1) in the cytoplasm. PI 3-P phosphatase (1-18:1, 2-16:1), cytoplasm (No2), encoded by INP52 [YNL106C].
- 2.5253e-05 prot_Q12271 + pmet_r_3123 -> 2 H+ + phosphate + 1-phosphatidyl-1D-myo-inositol (1-18:1, 2-16:1) in the cytoplasm. PI 3-P phosphatase (1-18:1, 2-16:1), cytoplasm (No3), encoded by INP53 [YOR109W].
- 2.5253e-05 prot_Q12271 + pmet_r_3187 -> 2 H+ + phosphate + 1-phosphatidyl-1D-myo-inositol 3-phosphate (1-18:1, 2-16:1) in the cytoplasm. PI 3,5-P2 phosphatase (1-18:1, 2-16:1), cytoplasm (No2), encoded by INP53 [YOR109W].
- H2O + 1-phosphatidyl-1D-myo-inositol 3,5-bisphosphate (1-16:0, 2-18:1) -> pmet_r_3188 in the cytoplasm. PI 3,5-P2 phosphatase (1-16:0, 2-18:1), cytoplasm (arm), encoded by INP52 [YNL106C] or INP53 [YOR109W].
- 2.5253e-05 prot_P50942 + pmet_r_3188 -> 2 H+ + phosphate + 1-phosphatidyl-1D-myo-inositol 3-phosphate (1-16:0, 2-18:1) in the cytoplasm. PI 3,5-P2 phosphatase (1-16:0, 2-18:1), cytoplasm (No1), encoded by INP52 [YNL106C].
- H2O + 1-phosphatidyl-1D-myo-inositol 3-phosphate (1-16:0, 2-18:1) -> pmet_r_3124 in the cytoplasm. PI 3-P phosphatase (1-16:0, 2-18:1), cytoplasm (arm), encoded by YMR1 [YJR110W] or INP52 [YNL106C] or INP53 [YOR109W].
- 3.3347e-07 prot_P47147 + pmet_r_3124 -> 2 H+ + phosphate + 1-phosphatidyl-1D-myo-inositol (1-16:0, 2-18:1) in the cytoplasm. PI 3-P phosphatase (1-16:0, 2-18:1), cytoplasm (No1), encoded by YMR1 [YJR110W].
- 2.5253e-05 prot_P50942 + pmet_r_3124 -> 2 H+ + phosphate + 1-phosphatidyl-1D-myo-inositol (1-16:0, 2-18:1) in the cytoplasm. PI 3-P phosphatase (1-16:0, 2-18:1), cytoplasm (No2), encoded by INP52 [YNL106C].
- 2.5253e-05 prot_Q12271 + pmet_r_3124 -> 2 H+ + phosphate + 1-phosphatidyl-1D-myo-inositol (1-16:0, 2-18:1) in the cytoplasm. PI 3-P phosphatase (1-16:0, 2-18:1), cytoplasm (No3), encoded by INP53 [YOR109W].
- 2.5253e-05 prot_Q12271 + pmet_r_3188 -> 2 H+ + phosphate + 1-phosphatidyl-1D-myo-inositol 3-phosphate (1-16:0, 2-18:1) in the cytoplasm. PI 3,5-P2 phosphatase (1-16:0, 2-18:1), cytoplasm (No2), encoded by INP53 [YOR109W].
- H2O + 1-phosphatidyl-1D-myo-inositol 3,5-bisphosphate (1-16:1, 2-18:1) -> pmet_r_3189 in the cytoplasm. PI 3,5-P2 phosphatase (1-16:1, 2-18:1), cytoplasm (arm), encoded by INP52 [YNL106C] or INP53 [YOR109W].
- 2.5253e-05 prot_P50942 + pmet_r_3189 -> 2 H+ + phosphate + 1-phosphatidyl-1D-myo-inositol 3-phosphate (1-16:1, 2-18:1) in the cytoplasm. PI 3,5-P2 phosphatase (1-16:1, 2-18:1), cytoplasm (No1), encoded by INP52 [YNL106C].
- H2O + 1-phosphatidyl-1D-myo-inositol 3-phosphate (1-16:1, 2-18:1) -> pmet_r_3125 in the cytoplasm. PI 3-P phosphatase (1-16:1, 2-18:1), cytoplasm (arm), encoded by YMR1 [YJR110W] or INP52 [YNL106C] or INP53 [YOR109W].
- 3.3347e-07 prot_P47147 + pmet_r_3125 -> 2 H+ + phosphate + 1-phosphatidyl-1D-myo-inositol (1-16:1, 2-18:1) in the cytoplasm. PI 3-P phosphatase (1-16:1, 2-18:1), cytoplasm (No1), encoded by YMR1 [YJR110W].
- 2.5253e-05 prot_P50942 + pmet_r_3125 -> 2 H+ + phosphate + 1-phosphatidyl-1D-myo-inositol (1-16:1, 2-18:1) in the cytoplasm. PI 3-P phosphatase (1-16:1, 2-18:1), cytoplasm (No2), encoded by INP52 [YNL106C].
- 2.5253e-05 prot_Q12271 + pmet_r_3125 -> 2 H+ + phosphate + 1-phosphatidyl-1D-myo-inositol (1-16:1, 2-18:1) in the cytoplasm. PI 3-P phosphatase (1-16:1, 2-18:1), cytoplasm (No3), encoded by INP53 [YOR109W].
- 2.5253e-05 prot_Q12271 + pmet_r_3189 -> 2 H+ + phosphate + 1-phosphatidyl-1D-myo-inositol 3-phosphate (1-16:1, 2-18:1) in the cytoplasm. PI 3,5-P2 phosphatase (1-16:1, 2-18:1), cytoplasm (No2), encoded by INP53 [YOR109W].
- H2O + 1-phosphatidyl-1D-myo-inositol 3,5-bisphosphate (1-18:0, 2-18:1) -> pmet_r_3190 in the cytoplasm. PI 3,5-P2 phosphatase (1-18:0, 2-18:1), cytoplasm (arm), encoded by INP52 [YNL106C] or INP53 [YOR109W].
- 2.5253e-05 prot_P50942 + pmet_r_3190 -> 2 H+ + phosphate + 1-phosphatidyl-1D-myo-inositol 3-phosphate (1-18:0, 2-18:1) in the cytoplasm. PI 3,5-P2 phosphatase (1-18:0, 2-18:1), cytoplasm (No1), encoded by INP52 [YNL106C].
- H2O + 1-phosphatidyl-1D-myo-inositol 3-phosphate (1-18:0, 2-18:1) -> pmet_r_3126 in the cytoplasm. PI 3-P phosphatase (1-18:0, 2-18:1), cytoplasm (arm), encoded by YMR1 [YJR110W] or INP52 [YNL106C] or INP53 [YOR109W].
- 3.3347e-07 prot_P47147 + pmet_r_3126 -> 2 H+ + phosphate + 1-phosphatidyl-1D-myo-inositol (1-18:0, 2-18:1) in the cytoplasm. PI 3-P phosphatase (1-18:0, 2-18:1), cytoplasm (No1), encoded by YMR1 [YJR110W].
- 2.5253e-05 prot_P50942 + pmet_r_3126 -> 2 H+ + phosphate + 1-phosphatidyl-1D-myo-inositol (1-18:0, 2-18:1) in the cytoplasm. PI 3-P phosphatase (1-18:0, 2-18:1), cytoplasm (No2), encoded by INP52 [YNL106C].
- 2.5253e-05 prot_Q12271 + pmet_r_3126 -> 2 H+ + phosphate + 1-phosphatidyl-1D-myo-inositol (1-18:0, 2-18:1) in the cytoplasm. PI 3-P phosphatase (1-18:0, 2-18:1), cytoplasm (No3), encoded by INP53 [YOR109W].
- 2.5253e-05 prot_Q12271 + pmet_r_3190 -> 2 H+ + phosphate + 1-phosphatidyl-1D-myo-inositol 3-phosphate (1-18:0, 2-18:1) in the cytoplasm. PI 3,5-P2 phosphatase (1-18:0, 2-18:1), cytoplasm (No2), encoded by INP53 [YOR109W].
- H2O + 1-phosphatidyl-1D-myo-inositol 3,5-bisphosphate (1-18:1, 2-18:1) -> pmet_r_3191 in the cytoplasm. PI 3,5-P2 phosphatase (1-18:1, 2-18:1), cytoplasm (arm), encoded by INP52 [YNL106C] or INP53 [YOR109W].
- 2.5253e-05 prot_P50942 + pmet_r_3191 -> 2 H+ + phosphate + 1-phosphatidyl-1D-myo-inositol 3-phosphate (1-18:1, 2-18:1) in the cytoplasm. PI 3,5-P2 phosphatase (1-18:1, 2-18:1), cytoplasm (No1), encoded by INP52 [YNL106C].
- H2O + 1-phosphatidyl-1D-myo-inositol 3-phosphate (1-18:1, 2-18:1) -> pmet_r_3127 in the cytoplasm. PI 3-P phosphatase (1-18:1, 2-18:1), cytoplasm (arm), encoded by YMR1 [YJR110W] or INP52 [YNL106C] or INP53 [YOR109W].
- 3.3347e-07 prot_P47147 + pmet_r_3127 -> 2 H+ + phosphate + 1-phosphatidyl-1D-myo-inositol (1-18:1, 2-18:1) in the cytoplasm. PI 3-P phosphatase (1-18:1, 2-18:1), cytoplasm (No1), encoded by YMR1 [YJR110W].
- 2.5253e-05 prot_P50942 + pmet_r_3127 -> 2 H+ + phosphate + 1-phosphatidyl-1D-myo-inositol (1-18:1, 2-18:1) in the cytoplasm. PI 3-P phosphatase (1-18:1, 2-18:1), cytoplasm (No2), encoded by INP52 [YNL106C].
- 2.5253e-05 prot_Q12271 + pmet_r_3127 -> 2 H+ + phosphate + 1-phosphatidyl-1D-myo-inositol (1-18:1, 2-18:1) in the cytoplasm. PI 3-P phosphatase (1-18:1, 2-18:1), cytoplasm (No3), encoded by INP53 [YOR109W].
- 2.5253e-05 prot_Q12271 + pmet_r_3191 -> 2 H+ + phosphate + 1-phosphatidyl-1D-myo-inositol 3-phosphate (1-18:1, 2-18:1) in the cytoplasm. PI 3,5-P2 phosphatase (1-18:1, 2-18:1), cytoplasm (No2), encoded by INP53 [YOR109W].
- H2O + 1-phosphatidyl-1D-myo-inositol 4,5-bisphosphate (1-16:0, 2-16:1) -> pmet_r_3200 in the cytoplasm. PI 4,5-P2 phosphatase (1-16:0, 2-16:1), cytoplasm (arm), encoded by INP51 [YIL002C] or INP52 [YNL106C] or INP53 [YOR109W].
- 2.5253e-05 prot_P40559 + pmet_r_3200 -> 2 H+ + phosphate + 1-phosphatidyl-1D-myo-inositol 4-phosphate (1-16:0, 2-16:1) in the cytoplasm. PI 4,5-P2 phosphatase (1-16:0, 2-16:1), cytoplasm (No1), encoded by INP51 [YIL002C].
- H2O + 1-phosphatidyl-1D-myo-inositol 4-phosphate (1-16:0, 2-16:1) -> pmet_r_3152 in the cytoplasm. PI 4-P phosphatase (1-16:0, 2-16:1), cytoplasm (arm), encoded by INP52 [YNL106C] or INP53 [YOR109W].
- 2.5253e-05 prot_P50942 + pmet_r_3152 -> 2 H+ + phosphate + 1-phosphatidyl-1D-myo-inositol (1-16:0, 2-16:1) in the cytoplasm. PI 4-P phosphatase (1-16:0, 2-16:1), cytoplasm (No1), encoded by INP52 [YNL106C].
- 2.5253e-05 prot_Q12271 + pmet_r_3152 -> 2 H+ + phosphate + 1-phosphatidyl-1D-myo-inositol (1-16:0, 2-16:1) in the cytoplasm. PI 4-P phosphatase (1-16:0, 2-16:1), cytoplasm (No2), encoded by INP53 [YOR109W].
- 2.5253e-05 prot_P50942 + pmet_r_3200 -> 2 H+ + phosphate + 1-phosphatidyl-1D-myo-inositol 4-phosphate (1-16:0, 2-16:1) in the cytoplasm. PI 4,5-P2 phosphatase (1-16:0, 2-16:1), cytoplasm (No2), encoded by INP52 [YNL106C].
- 2.5253e-05 prot_Q12271 + pmet_r_3200 -> 2 H+ + phosphate + 1-phosphatidyl-1D-myo-inositol 4-phosphate (1-16:0, 2-16:1) in the cytoplasm. PI 4,5-P2 phosphatase (1-16:0, 2-16:1), cytoplasm (No3), encoded by INP53 [YOR109W].
- H2O + 1-phosphatidyl-1D-myo-inositol 4,5-bisphosphate (1-16:1, 2-16:1) -> pmet_r_3201 in the cytoplasm. PI 4,5-P2 phosphatase (1-16:1, 2-16:1), cytoplasm (arm), encoded by INP51 [YIL002C] or INP52 [YNL106C] or INP53 [YOR109W].
- 2.5253e-05 prot_P40559 + pmet_r_3201 -> 2 H+ + phosphate + 1-phosphatidyl-1D-myo-inositol 4-phosphate (1-16:1, 2-16:1) in the cytoplasm. PI 4,5-P2 phosphatase (1-16:1, 2-16:1), cytoplasm (No1), encoded by INP51 [YIL002C].
- H2O + 1-phosphatidyl-1D-myo-inositol 4-phosphate (1-16:1, 2-16:1) -> pmet_r_3153 in the cytoplasm. PI 4-P phosphatase (1-16:1, 2-16:1), cytoplasm (arm), encoded by INP52 [YNL106C] or INP53 [YOR109W].
- 2.5253e-05 prot_P50942 + pmet_r_3153 -> 2 H+ + phosphate + 1-phosphatidyl-1D-myo-inositol (1-16:1, 2-16:1) in the cytoplasm. PI 4-P phosphatase (1-16:1, 2-16:1), cytoplasm (No1), encoded by INP52 [YNL106C].
- 2.5253e-05 prot_Q12271 + pmet_r_3153 -> 2 H+ + phosphate + 1-phosphatidyl-1D-myo-inositol (1-16:1, 2-16:1) in the cytoplasm. PI 4-P phosphatase (1-16:1, 2-16:1), cytoplasm (No2), encoded by INP53 [YOR109W].
- 2.5253e-05 prot_P50942 + pmet_r_3201 -> 2 H+ + phosphate + 1-phosphatidyl-1D-myo-inositol 4-phosphate (1-16:1, 2-16:1) in the cytoplasm. PI 4,5-P2 phosphatase (1-16:1, 2-16:1), cytoplasm (No2), encoded by INP52 [YNL106C].
- 2.5253e-05 prot_Q12271 + pmet_r_3201 -> 2 H+ + phosphate + 1-phosphatidyl-1D-myo-inositol 4-phosphate (1-16:1, 2-16:1) in the cytoplasm. PI 4,5-P2 phosphatase (1-16:1, 2-16:1), cytoplasm (No3), encoded by INP53 [YOR109W].
- H2O + 1-phosphatidyl-1D-myo-inositol 4,5-bisphosphate (1-18:0, 2-16:1) -> pmet_r_3202 in the cytoplasm. PI 4,5-P2 phosphatase (1-18:0, 2-16:1), cytoplasm (arm), encoded by INP51 [YIL002C] or INP52 [YNL106C] or INP53 [YOR109W].
- 2.5253e-05 prot_P40559 + pmet_r_3202 -> 2 H+ + phosphate + 1-phosphatidyl-1D-myo-inositol 4-phosphate (1-18:0, 2-16:1) in the cytoplasm. PI 4,5-P2 phosphatase (1-18:0, 2-16:1), cytoplasm (No1), encoded by INP51 [YIL002C].
- H2O + 1-phosphatidyl-1D-myo-inositol 4-phosphate (1-18:0, 2-16:1) -> pmet_r_3154 in the cytoplasm. PI 4-P phosphatase (1-18:0, 2-16:1), cytoplasm (arm), encoded by INP52 [YNL106C] or INP53 [YOR109W].
- 2.5253e-05 prot_P50942 + pmet_r_3154 -> 2 H+ + phosphate + 1-phosphatidyl-1D-myo-inositol (1-18:0, 2-16:1) in the cytoplasm. PI 4-P phosphatase (1-18:0, 2-16:1), cytoplasm (No1), encoded by INP52 [YNL106C].
- 2.5253e-05 prot_Q12271 + pmet_r_3154 -> 2 H+ + phosphate + 1-phosphatidyl-1D-myo-inositol (1-18:0, 2-16:1) in the cytoplasm. PI 4-P phosphatase (1-18:0, 2-16:1), cytoplasm (No2), encoded by INP53 [YOR109W].
- 2.5253e-05 prot_P50942 + pmet_r_3202 -> 2 H+ + phosphate + 1-phosphatidyl-1D-myo-inositol 4-phosphate (1-18:0, 2-16:1) in the cytoplasm. PI 4,5-P2 phosphatase (1-18:0, 2-16:1), cytoplasm (No2), encoded by INP52 [YNL106C].
- 2.5253e-05 prot_Q12271 + pmet_r_3202 -> 2 H+ + phosphate + 1-phosphatidyl-1D-myo-inositol 4-phosphate (1-18:0, 2-16:1) in the cytoplasm. PI 4,5-P2 phosphatase (1-18:0, 2-16:1), cytoplasm (No3), encoded by INP53 [YOR109W].